Pathway: Amino sugar and nucleotide sugar metabolism - Moritella yayanosii
KEGG pathway mya00520
Organism: Moritella yayanosii (Prokaryotes > Bacteria > other Gammaproteobacteria > Moritella)
Derived from the reference map by orthology, which does not show that the pathway is active here.
Class: Metabolism > Glycan biosynthesis and metabolism

UDP-MurNAc biosynthesis, Fru-6P => UDP-MurNAc (module M00995, complete in this genome):
Step 1: D-Fructose 6-phosphate => D-Glucosamine 6-phosphate. L-Glutamine + D-Fructose 6-phosphate <=> L-Glutamate + D-Glucosamine 6-phosphate (R00768, EC 2.6.1.16). Catalysed by glutamine---fructose-6-phosphate transaminase (isomerizing): glmS (MORIYA_1735).
Step 2: D-Glucosamine 6-phosphate <=> alpha-D-Glucosamine 1-phosphate. alpha-D-Glucosamine 1-phosphate <=> D-Glucosamine 6-phosphate (R02060, EC 5.4.2.10). Catalysed by phosphoglucosamine mutase: glmM (MORIYA_3768).
Step 3: alpha-D-Glucosamine 1-phosphate => N-Acetyl-alpha-D-glucosamine 1-phosphate. Acetyl-CoA + alpha-D-Glucosamine 1-phosphate <=> CoA + N-Acetyl-alpha-D-glucosamine 1-phosphate (R05332, EC 2.3.1.157). Catalysed by bifunctional UDP-N-acetylglucosamine pyrophosphorylase / glucosamine-1-phosphate N-acetyltransferase: glmU (MORIYA_3008).
Step 4: N-Acetyl-alpha-D-glucosamine 1-phosphate => UDP-N-acetyl-alpha-D-glucosamine. UTP + N-Acetyl-alpha-D-glucosamine 1-phosphate <=> Diphosphate + UDP-N-acetyl-alpha-D-glucosamine (R00416, EC 2.7.7.23). Catalysed by bifunctional UDP-N-acetylglucosamine pyrophosphorylase / glucosamine-1-phosphate N-acetyltransferase: glmU.
Step 5: UDP-N-acetyl-alpha-D-glucosamine => UDP-N-acetyl-3-(1-carboxyvinyl)-D-glucosamine. Phosphoenolpyruvate + UDP-N-acetyl-alpha-D-glucosamine <=> UDP-N-acetyl-3-(1-carboxyvinyl)-D-glucosamine + Orthophosphate (R00660, EC 2.5.1.7). Catalysed by UDP-N-acetylglucosamine 1-carboxyvinyltransferase: murA (MORIYA_3253).
Step 6: UDP-N-acetyl-3-(1-carboxyvinyl)-D-glucosamine => UDP-N-acetylmuramate. UDP-N-acetylmuramate + NAD+ <=> UDP-N-acetyl-3-(1-carboxyvinyl)-D-glucosamine + NADH + H+ (R03191, EC 1.3.1.98). Catalysed by UDP-N-acetylmuramate dehydrogenase: murB (MORIYA_2756). Alternatively: UDP-N-acetylmuramate + NADP+ <=> UDP-N-acetyl-3-(1-carboxyvinyl)-D-glucosamine + NADPH + H+ (R03192, EC 1.3.1.98). Catalysed by UDP-N-acetylmuramate dehydrogenase: murB.

UDP-GlcA/GalA biosynthesis, UDP-Glc => UDP-GlcA => UDP-GalA (module M00999, complete in this genome):
Step 1: UDP-glucose => UDP-glucuronate. UDP-glucose + H2O + 2 NAD+ <=> UDP-glucuronate + 2 NADH + 2 H+ (R00286, EC 1.1.1.22). Catalysed by UDPglucose 6-dehydrogenase: ugd (MORIYA_3314), ugd (MORIYA_3707).
Step 2: UDP-glucuronate <=> UDP-D-galacturonate (R01385, EC 5.1.3.6). Catalysed by UDP-glucuronate 4-epimerase: MORIYA_3708.

UDP-Glc biosynthesis, Glc => UDP-Glc (module M00549, partly present):
Step 1: alpha-D-Glucose => alpha-D-Glucose 6-phosphate. Reaction R01786 or R02189. No gene is listed for this step.
Step 2: alpha-D-Glucose 6-phosphate <=> D-Glucose 1-phosphate. D-Glucose 1-phosphate <=> alpha-D-Glucose 6-phosphate (R00959, EC 5.4.2.2). Catalysed by phosphoglucomutase: pgm (MORIYA_0788).
Step 3: D-Glucose 1-phosphate <=> UDP-glucose. UTP + D-Glucose 1-phosphate <=> Diphosphate + UDP-glucose (R00289, EC 2.7.7.9). Catalysed by UTP--glucose-1-phosphate uridylyltransferase: galU (MORIYA_3313), galU (MORIYA_3709).

Further reactions:
1,6-Anhydro-N-acetyl-beta-muramate => N-Acetylmuramic acid 6-phosphate. ATP + 1,6-Anhydro-N-acetyl-beta-muramate + H2O <=> ADP + N-Acetylmuramic acid 6-phosphate (R12755, EC 2.7.1.170). Catalysed by anhydro-N-acetylmuramic acid kinase: anmK (MORIYA_3759).
N-Acetyl-D-glucosamine => N-Acetyl-D-glucosamine 6-phosphate. ATP + N-Acetyl-D-glucosamine <=> ADP + N-Acetyl-D-glucosamine 6-phosphate (R01201, EC 2.7.1.59). Catalysed by N-acetylglucosamine kinase: nagK (MORIYA_2129).
UDP-glucose <=> UDP-alpha-D-galactose (R00291, EC 5.1.3.2). Catalysed by UDP-glucose 4-epimerase: galE (MORIYA_3689), galE (MORIYA_3693).
D-Glucosamine 6-phosphate => D-Fructose 6-phosphate. D-Glucosamine 6-phosphate + H2O <=> D-Fructose 6-phosphate + Ammonia (R00765, EC 3.5.99.6). Catalysed by glucosamine-6-phosphate deaminase: nagB (MORIYA_1886).
UDP-N-acetyl-alpha-D-glucosamine <=> UDP-N-acetyl-D-mannosamine (R00420, EC 5.1.3.14). Catalysed by UDP-N-acetylglucosamine 2-epimerase (non-hydrolysing): rffE (MORIYA_3669), rffE (MORIYA_4243).
N-Acetyl-D-glucosamine 6-phosphate => D-Glucosamine 6-phosphate. N-Acetyl-D-glucosamine 6-phosphate + H2O <=> D-Glucosamine 6-phosphate + Acetate (R02059, EC 3.5.1.25). Catalysed by N-acetylglucosamine-6-phosphate deacetylase: nagA (MORIYA_1887).
N-Acetyl-D-glucosamine => N-Acetyl-D-glucosamine 6-phosphate. Protein N(pi)-phospho-L-histidine + N-Acetyl-D-glucosamine <=> Protein histidine + N-Acetyl-D-glucosamine 6-phosphate (R05199, EC 2.7.1.193). Catalysed by sugar PTS system EIIA component: crr (MORIYA_4311); N-acetylglucosamine PTS system EIICBA or EIICB component: MORIYA_1885.
Chitobiose => N-Acetyl-D-glucosamine. Chitobiose + H2O <=> 2 N-Acetyl-D-glucosamine (R00022, EC 3.2.1.52). Catalysed by beta-N-acetylhexosaminidase: nagZ (MORIYA_0110).
N-Acetylmuramic acid 6-phosphate <=> N-Acetyl-D-glucosamine 6-phosphate. (R)-Lactate + N-Acetyl-D-glucosamine 6-phosphate <=> N-Acetylmuramic acid 6-phosphate + H2O (R08555, EC 4.2.1.126). Catalysed by N-acetylmuramic acid 6-phosphate etherase: yfeU (MORIYA_1138).
N-Acetylmuramate => N-Acetylmuramic acid 6-phosphate. N-Acetylmuramate + Protein N(pi)-phospho-L-histidine <=> N-Acetylmuramic acid 6-phosphate + Protein histidine (R08559, EC 2.7.1.192). Catalysed by sugar PTS system EIIA component: crr.
alpha-D-Glucose 6-phosphate <=> beta-D-Fructose 6-phosphate (R02740, EC 5.3.1.9). Catalysed by glucose-6-phosphate isomerase: pgi (MORIYA_2720).
alpha-D-Glucose 6-phosphate <=> D-Fructose 6-phosphate (R13199, EC 5.3.1.9). Catalysed by glucose-6-phosphate isomerase: pgi.
D-Glucose 1-phosphate <=> ADP-glucose. ATP + D-Glucose 1-phosphate <=> Diphosphate + ADP-glucose (R00948, EC 2.7.7.27). Catalysed by glucose-1-phosphate adenylyltransferase: glgC (MORIYA_0473), glgC (MORIYA_0688).
D-Glucose 1-phosphate => dTDP-glucose. dTTP + D-Glucose 1-phosphate <=> Diphosphate + dTDP-glucose (R02328, EC 2.7.7.24). Catalysed by glucose-1-phosphate thymidylyltransferase: rmlA (MORIYA_1212), rmlA (MORIYA_3683).
D-Glucose => alpha-D-Glucose 6-phosphate. Protein N(pi)-phospho-L-histidine + D-Glucose <=> Protein histidine + alpha-D-Glucose 6-phosphate (R02738, EC 2.7.1.199). Catalysed by sugar PTS system EIIA component: crr; glucose PTS system EIICB or EIICBA component: ptsG (MORIYA_3586).
N-Acetyl-D-galactosamine => N-Acetyl-D-galactosamine 6-phosphate. N-Acetyl-D-galactosamine + Protein N(pi)-phospho-L-histidine <=> N-Acetyl-D-galactosamine 6-phosphate + Protein histidine (R08366, EC 2.7.1.-). Catalysed by N-acetylgalactosamine PTS system EIIA component: MORIYA_3541; N-acetylgalactosamine PTS system EIIB component: agaV (MORIYA_3538); N-acetylgalactosamine PTS system EIIC component: MORIYA_3539; N-acetylgalactosamine PTS system EIID component: MORIYA_3540.
N-Acetyl-D-galactosamine 6-phosphate => D-Galactosamine 6-phosphate. N-Acetyl-D-galactosamine 6-phosphate + H2O <=> D-Galactosamine 6-phosphate + Acetate (R05168, EC 3.5.1.-). Catalysed by N-acetylgalactosamine-6-phosphate deacetylase: manD (MORIYA_3542).
D-Galactosamine => D-Galactosamine 6-phosphate. D-Galactosamine + Protein N(pi)-phospho-L-histidine <=> D-Galactosamine 6-phosphate + Protein histidine (R08367, EC 2.7.1.-). Catalysed by N-acetylgalactosamine PTS system EIIA component: MORIYA_3541.

Compounds on the reference map, across all species:
UDP-glucose; D-Glucose; UDP-N-acetyl-alpha-D-glucosamine; UDP-alpha-D-galactose; D-Fructose 6-phosphate; D-Fructose; GDP-mannose; D-Glucose 1-phosphate; N-Acetyl-D-glucosamine; D-Mannose; UDP-glucuronate; D-Xylose; UDP-D-xylose; D-Glucuronate; UDP-N-acetyl-D-galactosamine; D-Arabinose; L-Arabinose; alpha-D-Glucose; D-Mannose 6-phosphate; GDP-L-fucose; D-Glucosamine; D-Galacturonate; D-Glucosamine 6-phosphate; N-Acetyl-D-glucosamine 6-phosphate; GDP-glucose; alpha-D-Galactose 1-phosphate; Chitin; ADP-glucose; CDP-glucose; UDP-D-galacturonate; D-Mannose 1-phosphate; N-Acetyl-D-mannosamine; alpha-D-Glucose 6-phosphate; Pectin; Chitosan; dTDP-glucose; UDP-L-arabinose; GDP-D-mannuronate; alpha-D-Galactose; L-Fucose; UDP-N-acetylmuramate; N-Acetyl-D-galactosamine; UDP-N-acetyl-D-mannosamine; UDP-apiose; Chitobiose; D-Galactosamine; GDP-L-galactose; 1,4-beta-D-Xylan; Arabinan; N-Acetylmuramate; L-Fucose 1-phosphate; UDP-alpha-D-galactofuranose; alpha-D-Xylose 1-phosphate; beta-L-Arabinose 1-phosphate; 1-Phospho-alpha-D-galacturonate; N-Acetyl-D-mannosamine 6-phosphate; N-Acetyl-alpha-D-glucosamine 1-phosphate; UDP-N-acetyl-3-(1-carboxyvinyl)-D-glucosamine; D-Glucuronate 1-phosphate; D-Glucosaminide; alpha-D-Glucosamine 1-phosphate; N-Acetyl-D-galactosamine 6-phosphate; D-Galactosamine 6-phosphate; UDP-6-sulfoquinovose; GDP-L-gulose; alpha-D-Arabinopyranose 1-phosphate; N-Acetylmuramic acid 6-phosphate; GDP-D-arabinopyranose; N-Acetyl-alpha-D-galactosamine 1-phosphate; UDP-L-arabinofuranose; 1,6-Anhydro-N-acetyl-beta-muramate; N-Acetylmuramic acid alpha-1-phosphate; alpha-D-Galactosamine 1-phosphate

Modules complete in this genome:
UDP-GlcNAc biosynthesis, prokaryotes, Fru-6P => UDP-GlcNAc (M00909)
UDP-MurNAc biosynthesis, Fru-6P => UDP-MurNAc (M00995)
UDP-GlcA/GalA biosynthesis, UDP-Glc => UDP-GlcA => UDP-GalA (M00999)

Related pathways:
Glycolysis / Gluconeogenesis; Pentose and glucuronate interconversions; Fructose and mannose metabolism; Galactose metabolism; Ascorbate and aldarate metabolism; Starch and sucrose metabolism; Streptomycin biosynthesis; Polyketide sugar unit biosynthesis; Acarbose and validamycin biosynthesis; Lipopolysaccharide biosynthesis; Biosynthesis of various nucleotide sugars; Peptidoglycan biosynthesis
